UDP-alpha-D-glucuronate biosynthesis in Desulfosporosinus hippei DSM 8344

Class: Nucleotide-sugar biosynthesis. Proteins placed by automatic annotation (unreviewed entries).

Sub-pathway: UDP-alpha-D-glucuronate from UDP-alpha-D-glucose
Step 1 of 1: UDP-glucose 6-dehydrogenase (EC 1.1.1.22). Genes: SAMN05443529_1185 (A0A1G8EUI2), SAMN05443529_12553 (A0A1G8HI45)
  UDP-alpha-D-glucose + 2 NAD(+) + H2O = UDP-alpha-D-glucuronate + 2 NADH + 3 H(+) [RHEA:23596]
